AGORA2 Photobacterium angustum S14: Glycerophospholipid metabolism (part 1 of 2)
Organism: Photobacterium angustum S14
182 reactions and 33 genes.
Reactions are grouped by the subsystem they have in other AGORA2 strains.

1. 14-methyl-hexa-decanoyl-ACP[acyl-carrier-protein] transferase, EC 2.3.1.180
   14-methyl-hexa-decanoyl-ACP + Coenzyme A ⇌ acyl carrier protein + fa12coa,Anteiso-C17:0 CoA Anteisoheptadecanoyl-CoA  (cytoplasm)
   Genes: Photobacterium_angustum_S14__.RAST.CDS.2281
   MetaNetX MNXR53361

2. 2-methylbutanoyl-CoA[acyl-carrier-protein] transferase, EC 2.3.1.180
   2-methylbutanoyl-CoA(4-) + acyl carrier protein ⇌ 2-methylbutanoyl-ACP,2-methylbutyryl-ACP + Coenzyme A  (cytoplasm)
   Genes: Photobacterium_angustum_S14__.RAST.CDS.2281
   MetaNetX MNXR53357

3. 12-methyl-tetra-decanoyl-ACP[acyl-carrier-protein] transferase, EC 2.3.1.180
   12-methyl-tetra-decanoyl-ACP + Coenzyme A ⇌ acyl carrier protein + fa4coa,Anteiso-C15:0 CoA Anteisopentadecanoyl-CoA  (cytoplasm)
   Genes: Photobacterium_angustum_S14__.RAST.CDS.2281
   MetaNetX MNXR53360

4. 2-methylpropionyl-CoA[acyl-carrier-protein] transferase, EC 2.3.1.180
   acyl carrier protein + isobutyryl-CoA(4-) ⇌ 2-methylpropionyl-ACP,isobutyryl-ACP + Coenzyme A  (cytoplasm)
   Genes: Photobacterium_angustum_S14__.RAST.CDS.2281
   MetaNetX MNXR53359

5. 14-methyl-pentadecanoyl-ACP[acyl-carrier-protein] transferase, EC 2.3.1.180
   14-methyl-pentadecanoyl-ACP + Coenzyme A ⇌ acyl carrier protein + fa6coa,Iso-C16:0 CoA Isohexadecanoyl-CoA  (cytoplasm)
   Genes: Photobacterium_angustum_S14__.RAST.CDS.2281
   MetaNetX MNXR53365

6. 15-methyl-hexa-decanoyl-ACP[acyl-carrier-protein] transferase, EC 2.3.1.180
   15-methyl-hexa-decanoyl-ACP + Coenzyme A ⇌ acyl carrier protein + fa11coa, Iso-C17:0 CoA Isoheptadecanoyl-CoA  (cytoplasm)
   Genes: Photobacterium_angustum_S14__.RAST.CDS.2281
   MetaNetX MNXR53363

7. 13-methyl-tetra-decanoyl-ACP[acyl-carrier-protein] transferase, EC 2.3.1.180
   13-methyl-tetra-decanoyl-ACP + Coenzyme A ⇌ acyl carrier protein + fa3coa,Iso-C15:0 CoA Isopentadecanoyl-CoA  (cytoplasm)
   Genes: Photobacterium_angustum_S14__.RAST.CDS.2281
   MetaNetX MNXR53362

8. 12-methyl-tridecanoyl-ACP[acyl-carrier-protein] transferase, EC 2.3.1.180
   12-methyl-tridecanoyl-ACP + Coenzyme A ⇌ acyl carrier protein + fa1coa,Iso-C14:0 CoA Isotetradecanoyl-CoA  (cytoplasm)
   Genes: Photobacterium_angustum_S14__.RAST.CDS.2281
   MetaNetX MNXR53364

9. 3-methylbutanoyl-CoA[acyl-carrier-protein] transferase, EC 2.3.1.180
   acyl carrier protein + Isovaleryl-CoA ⇌ 3-methylbutanoyl-ACP,isovaleryl-ACP + Coenzyme A  (cytoplasm)
   Genes: Photobacterium_angustum_S14__.RAST.CDS.2281
   MetaNetX MNXR53358

10. hexadecanoyl-ACP[acyl-carrier-protein] transferase, EC 2.3.1.180
   Coenzyme A + Palmitoyl-ACP (n-C16:0ACP) ⇌ acyl carrier protein + Palmitoyl-CoA (n-C16:0CoA)  (cytoplasm)
   Genes: Photobacterium_angustum_S14__.RAST.CDS.2281
   MetaNetX MNXR78083

11. stearyl-ACP[acyl-carrier-protein] transferase, EC 2.3.1.180
   Coenzyme A + Octadecanoyl-ACP (n-C18:0ACP) ⇌ acyl carrier protein + Stearoyl-CoA (n-C18:0CoA)  (cytoplasm)
   Genes: Photobacterium_angustum_S14__.RAST.CDS.2281
   MetaNetX MNXR53368

12. tetradecanoyl-ACP[acyl-carrier-protein] transferase, EC 2.3.1.180
   Coenzyme A + Myristoyl-ACP (n-C14:0ACP) ⇌ acyl carrier protein + Tetradecanoyl-CoA (n-C14:0CoA)  (cytoplasm)
   Genes: Photobacterium_angustum_S14__.RAST.CDS.2281
   MetaNetX MNXR53366

13. myristoyl-1-acylglycerol-3-phosphate O-acyltransferase, EC 2.3.1.51
   1-tetradecanoyl-sn-glycerol 3-phosphate + Tetradecanoyl-CoA (n-C14:0CoA) → Coenzyme A + 1,2-ditetradecanoyl-sn-glycerol 3-phosphate  (cytoplasm)
   Genes: Photobacterium_angustum_S14__.RAST.CDS.2823 or Photobacterium_angustum_S14__.RAST.CDS.3042 or Photobacterium_angustum_S14__.RAST.CDS.2464 or Photobacterium_angustum_S14__.RAST.CDS.3953 or Photobacterium_angustum_S14__.RAST.CDS.3043
   MetaNetX MNXR94333

14. CDP-diacylglycerol synthetase (n-C14:0), EC 2.7.7.41
   CTP + proton + 1,2-ditetradecanoyl-sn-glycerol 3-phosphate → CDP-1,2-ditetradecanoylglycerol + Diphosphate  (cytoplasm)
   Genes: Photobacterium_angustum_S14__.RAST.CDS.874
   MetaNetX MNXR82152

15. Phosphatidylglycerol synthase (n-C14:0), EC 2.7.8.5
   CDP-1,2-ditetradecanoylglycerol + Glycerol 3-phosphate → CMP + proton + Phosphatidylglycerophosphate (ditetradecanoyl, n-C14:0)  (cytoplasm)
   Genes: Photobacterium_angustum_S14__.RAST.CDS.2104
   MetaNetX MNXR69693

16. phosphatidylglycerol phosphate phosphatase (n-C14:0), EC 3.1.3.27
   Water + Phosphatidylglycerophosphate (ditetradecanoyl, n-C14:0) → Phosphatidylglycerol (ditetradecanoyl, n-C14:0) + hydrogenphosphate  (cytoplasm)
   Genes: Photobacterium_angustum_S14__.RAST.CDS.961 or Photobacterium_angustum_S14__.RAST.CDS.1702
   MetaNetX MNXR94243

17. myristoyl-cardiolipin synthase, EC 2.7.8.-
   2 Phosphatidylglycerol (ditetradecanoyl, n-C14:0) ⇌ cardiolipin (tetratetradecanoyl, n-C14:0) + Glycerol  (cytoplasm)
   Genes: Photobacterium_angustum_S14__.RAST.CDS.3964 or Photobacterium_angustum_S14__.RAST.CDS.3942 or Photobacterium_angustum_S14__.RAST.CDS.1289 or Photobacterium_angustum_S14__.RAST.CDS.4066
   MetaNetX MNXR94338

18. palmitoyl-cardiolipin synthase, EC 2.7.8.-
   2 Phosphatidylglycerol (dihexadecanoyl, n-C16:0) ⇌ cardiolipin (tetrahexadecanoyl, n-C16:0) + Glycerol  (cytoplasm)
   Genes: Photobacterium_angustum_S14__.RAST.CDS.3964 or Photobacterium_angustum_S14__.RAST.CDS.3942 or Photobacterium_angustum_S14__.RAST.CDS.1289 or Photobacterium_angustum_S14__.RAST.CDS.4066
   MetaNetX MNXR80553

19. stearoyl-cardiolipin synthase, EC 2.7.8.-
   2 Phosphatidylglycerol (dioctadecanoyl, n-C18:0) ⇌ cardiolipin (tetraoctadecanoyl, n-C18:0) + Glycerol  (cytoplasm)
   Genes: Photobacterium_angustum_S14__.RAST.CDS.3964 or Photobacterium_angustum_S14__.RAST.CDS.4066 or Photobacterium_angustum_S14__.RAST.CDS.1289 or Photobacterium_angustum_S14__.RAST.CDS.3942
   MetaNetX MNXR80555

20. anteisopentadecanoyl-cardiolipin synthase, EC 2.7.8.-
   2 Phosphatidylglycerol (12-methyl-tetradecanoyl, anteiso-C15) ⇌ cardiolipin (12-methyl-tetradecanoyl, anteiso-C15) + Glycerol  (cytoplasm)
   Genes: Photobacterium_angustum_S14__.RAST.CDS.3964 or Photobacterium_angustum_S14__.RAST.CDS.4066 or Photobacterium_angustum_S14__.RAST.CDS.3942 or Photobacterium_angustum_S14__.RAST.CDS.1289
   MetaNetX MNXR80560

21. anteisoheptadecanoyl-cardiolipin synthase, EC 2.7.8.-
   2 Phosphatidylglycerol (14-methyl-hexadecanoyl, anteiso-C17) ⇌ cardiolipin (14-methyl-hexadecanoyl, anteiso-C17) + Glycerol  (cytoplasm)
   Genes: Photobacterium_angustum_S14__.RAST.CDS.3964 or Photobacterium_angustum_S14__.RAST.CDS.4066 or Photobacterium_angustum_S14__.RAST.CDS.1289 or Photobacterium_angustum_S14__.RAST.CDS.3942
   MetaNetX MNXR80557

22. isotetradecanoyl-cardiolipin synthase, EC 2.7.8.-
   2 Phosphatidylglycerol (12-methyltridecanoyl, iso-C14) ⇌ cardiolipin (12-methyl-tridecanoyl, iso-C14) + Glycerol  (cytoplasm)
   Genes: Photobacterium_angustum_S14__.RAST.CDS.3964 or Photobacterium_angustum_S14__.RAST.CDS.3942 or Photobacterium_angustum_S14__.RAST.CDS.1289 or Photobacterium_angustum_S14__.RAST.CDS.4066
   MetaNetX MNXR80558

23. isopentadecanoyl-cardiolipin synthase, EC 2.7.8.-
   2 Phosphatidylglycerol (13-methyltetradecanoyl, iso-C15) ⇌ cardiolipin (13-methyl-tetradecanoyl, iso-C15) + Glycerol  (cytoplasm)
   Genes: Photobacterium_angustum_S14__.RAST.CDS.4066 or Photobacterium_angustum_S14__.RAST.CDS.1289 or Photobacterium_angustum_S14__.RAST.CDS.3942 or Photobacterium_angustum_S14__.RAST.CDS.3964
   MetaNetX MNXR80559

24. isohexadecanoyl-cardiolipin synthase, EC 2.7.8.-
   2 Phosphatidylglycerol (14-methylpentadecanoyl, iso-C16) ⇌ cardiolipin (14-methyl-pentadecanoyl, iso-C16) + Glycerol  (cytoplasm)
   Genes: Photobacterium_angustum_S14__.RAST.CDS.4066 or Photobacterium_angustum_S14__.RAST.CDS.1289 or Photobacterium_angustum_S14__.RAST.CDS.3942 or Photobacterium_angustum_S14__.RAST.CDS.3964
   MetaNetX MNXR80561

25. isoheptadecanoyl-cardiolipin synthase, EC 2.7.8.-
   2 Phosphatidylglycerol (15-methyl-hexadecanoyl, iso-C17) ⇌ cardiolipin (15-methyl-hexadecanoyl, iso-C17) + Glycerol  (cytoplasm)
   Genes: Photobacterium_angustum_S14__.RAST.CDS.3964 or Photobacterium_angustum_S14__.RAST.CDS.4066 or Photobacterium_angustum_S14__.RAST.CDS.3942 or Photobacterium_angustum_S14__.RAST.CDS.1289
   MetaNetX MNXR80556

26. Glycerol dehydrogenase, EC 1.1.1.6
   Glycerol + Nicotinamide adenine dinucleotide → glycerone + proton + Nicotinamide adenine dinucleotide - reduced  (cytoplasm)
   Genes: Photobacterium_angustum_S14__.RAST.CDS.2683
   MetaNetX MNXR69172

27. Glycerol Kinase, EC 2.7.1.30
   ATP + Glycerol → ADP + Glycerol 3-phosphate + proton  (cytoplasm)
   Genes: Photobacterium_angustum_S14__.RAST.CDS.2235
   Rhea 21647; KEGG R00847; MetaNetX MNXR100348

28. glycerol-3-phosphate acyltransferase (C12:0), EC 2.3.1.15
   Dodecanoyl-ACP (n-C12:0ACP) + Glycerol 3-phosphate → 1-acyl-sn-glycerol 3-phosphate(2-) + acyl carrier protein  (cytoplasm)
   Genes: Photobacterium_angustum_S14__.RAST.CDS.266 or (Photobacterium_angustum_S14__.RAST.CDS.2283 and Photobacterium_angustum_S14__.RAST.CDS.2849)
   MetaNetX MNXR55513

29. 1-tetradecanoyl-sn-glycerol 3-phosphate O-acyltransferase (n-C12:0), EC 2.3.1.51
   1-acyl-sn-glycerol 3-phosphate(2-) + Dodecanoyl-ACP (n-C12:0ACP) → acyl carrier protein + 1,2-didodecanoyl-sn-glycerol 3-phosphate  (cytoplasm)
   Genes: Photobacterium_angustum_S14__.RAST.CDS.3043 or Photobacterium_angustum_S14__.RAST.CDS.2464 or Photobacterium_angustum_S14__.RAST.CDS.3042 or Photobacterium_angustum_S14__.RAST.CDS.2823 or Photobacterium_angustum_S14__.RAST.CDS.3953
   MetaNetX MNXR68311

30. CDP-diacylglycerol synthetase (n-C12:0), EC 2.7.7.41
   CTP + proton + 1,2-didodecanoyl-sn-glycerol 3-phosphate → CDP-1,2-didodecanoylglycerol + Diphosphate  (cytoplasm)
   Genes: Photobacterium_angustum_S14__.RAST.CDS.874
   MetaNetX MNXR68647

31. Phosphatidylglycerol synthase (n-C12:0), EC 2.7.8.5
   CDP-1,2-didodecanoylglycerol + Glycerol 3-phosphate → CMP + proton + Phosphatidylglycerophosphate (didodecanoyl, n-C12:0)  (cytoplasm)
   Genes: Photobacterium_angustum_S14__.RAST.CDS.2104
   MetaNetX MNXR69692

32. phosphatidylglycerol phosphate phosphatase (n-C14:0), EC 3.1.3.27
   Water + Phosphatidylglycerophosphate (didodecanoyl, n-C12:0) → Phosphatidylglycerol (didodecanoyl, n-C12:0) + hydrogenphosphate  (cytoplasm)
   Genes: Photobacterium_angustum_S14__.RAST.CDS.961 or Photobacterium_angustum_S14__.RAST.CDS.1702
   MetaNetX MNXR69680

33. Phosphatidylserine syntase (n-C12:0), EC 2.7.8.8
   CDP-1,2-didodecanoylglycerol + L-serine → CMP + proton + phosphatidylserine (didodecanoyl, n-C12:0)  (cytoplasm)
   Genes: Photobacterium_angustum_S14__.RAST.CDS.4562
   MetaNetX MNXR69812

34. Phosphatidylserine decarboxylase (n-C12:0), EC 4.1.1.65
   proton + phosphatidylserine (didodecanoyl, n-C12:0) → Carbon dioxide + phosphatidylethanolamine (didodecanoyl, n-C12:0)  (cytoplasm)
   Genes: Photobacterium_angustum_S14__.RAST.CDS.1623 or Photobacterium_angustum_S14__.RAST.CDS.67
   MetaNetX MNXR84034

35. Lysophospholipase L1 (2-acylglycerophosphotidate, n-C12:0), EC 3.1.1.5
   1-acyl-sn-glycerol 3-phosphate(2-) + Water → laurate + Glycerol 3-phosphate + proton  (cytoplasm)
   Genes: Photobacterium_angustum_S14__.RAST.CDS.295 or Photobacterium_angustum_S14__.RAST.CDS.4046
   MetaNetX MNXR3269

36. glycerol-3-phosphate acyltransferase (C14:0), EC 2.3.1.15
   Glycerol 3-phosphate + Myristoyl-ACP (n-C14:0ACP) → 1-tetradecanoyl-sn-glycerol 3-phosphate + acyl carrier protein  (cytoplasm)
   Genes: Photobacterium_angustum_S14__.RAST.CDS.266 or (Photobacterium_angustum_S14__.RAST.CDS.2849 and Photobacterium_angustum_S14__.RAST.CDS.2283)
   MetaNetX MNXR69065

37. 1-tetradecanoyl-sn-glycerol 3-phosphate O-acyltransferase (n-C14:0), EC 2.3.1.51
   1-tetradecanoyl-sn-glycerol 3-phosphate + Myristoyl-ACP (n-C14:0ACP) → acyl carrier protein + 1,2-ditetradecanoyl-sn-glycerol 3-phosphate  (cytoplasm)
   Genes: Photobacterium_angustum_S14__.RAST.CDS.3953 or Photobacterium_angustum_S14__.RAST.CDS.2464 or Photobacterium_angustum_S14__.RAST.CDS.3042 or Photobacterium_angustum_S14__.RAST.CDS.2823 or Photobacterium_angustum_S14__.RAST.CDS.3043
   MetaNetX MNXR81582

38. Lysophospholipase L1 (2-acylglycerophosphotidate, n-C14:0), EC 3.1.1.5
   1-tetradecanoyl-sn-glycerol 3-phosphate + Water → Glycerol 3-phosphate + proton + tetradecanoate (n-C14:0)  (cytoplasm)
   Genes: Photobacterium_angustum_S14__.RAST.CDS.295 or Photobacterium_angustum_S14__.RAST.CDS.4046
   MetaNetX MNXR3270

39. glycerol-3-phosphate acyltransferase (C14:1), EC 2.3.1.15
   Glycerol 3-phosphate + cis-tetradec-7-enoyl-[acyl-carrier protein] (n-C14:1) → 1-tetradec-7-enoyl-sn-glycerol 3-phosphate + acyl carrier protein  (cytoplasm)
   Genes: Photobacterium_angustum_S14__.RAST.CDS.266 or (Photobacterium_angustum_S14__.RAST.CDS.2283 and Photobacterium_angustum_S14__.RAST.CDS.2849)
   MetaNetX MNXR69066

40. 1-tetradec-7-enoyl-sn-glycerol 3-phosphate O-acyltransferase (n-C14:1), EC 2.3.1.51
   1-tetradec-7-enoyl-sn-glycerol 3-phosphate + cis-tetradec-7-enoyl-[acyl-carrier protein] (n-C14:1) → acyl carrier protein + 1,2-ditetradec-7-enoyl-sn-glycerol 3-phosphate  (cytoplasm)
   Genes: Photobacterium_angustum_S14__.RAST.CDS.3953 or Photobacterium_angustum_S14__.RAST.CDS.3042 or Photobacterium_angustum_S14__.RAST.CDS.2464 or Photobacterium_angustum_S14__.RAST.CDS.2823 or Photobacterium_angustum_S14__.RAST.CDS.3043
   MetaNetX MNXR68313

41. CDP-diacylglycerol synthetase (n-C14:1), EC 2.7.7.41
   CTP + proton + 1,2-ditetradec-7-enoyl-sn-glycerol 3-phosphate → CDP-1,2-ditetradec-7-enoylglycerol + Diphosphate  (cytoplasm)
   Genes: Photobacterium_angustum_S14__.RAST.CDS.874
   MetaNetX MNXR68649

42. Phosphatidylglycerol synthase (n-C14:1), EC 2.7.8.5
   CDP-1,2-ditetradec-7-enoylglycerol + Glycerol 3-phosphate → CMP + proton + Phosphatidylglycerophosphate (ditetradec-7-enoyl, n-C14:1)  (cytoplasm)
   Genes: Photobacterium_angustum_S14__.RAST.CDS.2104
   MetaNetX MNXR69694

43. phosphatidylglycerol phosphate phosphatase (n-C14:1), EC 3.1.3.27
   Water + Phosphatidylglycerophosphate (ditetradec-7-enoyl, n-C14:1) → Phosphatidylglycerol (ditetradec-7-enoyl, n-C14:1) + hydrogenphosphate  (cytoplasm)
   Genes: Photobacterium_angustum_S14__.RAST.CDS.961 or Photobacterium_angustum_S14__.RAST.CDS.1702
   MetaNetX MNXR94244

44. Phosphatidylserine syntase (n-C14:1), EC 2.7.8.8
   CDP-1,2-ditetradec-7-enoylglycerol + L-serine → CMP + proton + phosphatidylserine (ditetradec-7-enoyl, n-C14:1)  (cytoplasm)
   Genes: Photobacterium_angustum_S14__.RAST.CDS.4562
   MetaNetX MNXR69814

45. Phosphatidylserine decarboxylase (n-C14:1), EC 4.1.1.65
   proton + phosphatidylserine (ditetradec-7-enoyl, n-C14:1) → Carbon dioxide + phosphatidylethanolamine (ditetradec-7-enoyl, n-C14:1)  (cytoplasm)
   Genes: Photobacterium_angustum_S14__.RAST.CDS.67 or Photobacterium_angustum_S14__.RAST.CDS.1623
   MetaNetX MNXR94266

46. Lysophospholipase L1 (2-acylglycerophosphotidate, n-C14:1), EC 3.1.1.5
   1-tetradec-7-enoyl-sn-glycerol 3-phosphate + Water → Glycerol 3-phosphate + proton + tetradecenoate (n-C14:1)  (cytoplasm)
   Genes: Photobacterium_angustum_S14__.RAST.CDS.4046 or Photobacterium_angustum_S14__.RAST.CDS.295
   MetaNetX MNXR69333

47. glycerol-3-phosphate acyltransferase (C16:0), EC 2.3.1.15
   Glycerol 3-phosphate + Palmitoyl-ACP (n-C16:0ACP) → 1-hexadecanoyl-sn-glycerol 3-phosphate + acyl carrier protein  (cytoplasm)
   Genes: Photobacterium_angustum_S14__.RAST.CDS.266 or (Photobacterium_angustum_S14__.RAST.CDS.2849 and Photobacterium_angustum_S14__.RAST.CDS.2283)
   MetaNetX MNXR69067

48. palmitoyl-1-acylglycerol-3-phosphate O-acyltransferase, EC 2.3.1.51
   1-hexadecanoyl-sn-glycerol 3-phosphate + Palmitoyl-CoA (n-C16:0CoA) → Coenzyme A + 1,2-dihexadecanoyl-sn-glycerol 3-phosphate  (cytoplasm)
   Genes: Photobacterium_angustum_S14__.RAST.CDS.3953 or Photobacterium_angustum_S14__.RAST.CDS.3042 or Photobacterium_angustum_S14__.RAST.CDS.2464 or Photobacterium_angustum_S14__.RAST.CDS.2823 or Photobacterium_angustum_S14__.RAST.CDS.3043
   MetaNetX MNXR94332

49. CDP-diacylglycerol synthetase (n-C16:0), EC 2.7.7.41
   CTP + proton + 1,2-dihexadecanoyl-sn-glycerol 3-phosphate → CDP-1,2-dihexadecanoylglycerol + Diphosphate  (cytoplasm)
   Genes: Photobacterium_angustum_S14__.RAST.CDS.874
   MetaNetX MNXR82153

50. Phosphatidylglycerol synthase (n-C16:0), EC 2.7.8.5
   CDP-1,2-dihexadecanoylglycerol + Glycerol 3-phosphate → CMP + proton + Phosphatidylglycerophosphate (dihexadecanoyl, n-C16:0)  (cytoplasm)
   Genes: Photobacterium_angustum_S14__.RAST.CDS.2104
   MetaNetX MNXR69695

51. phosphatidylglycerol phosphate phosphatase (n-C16:0), EC 3.1.3.27
   Water + Phosphatidylglycerophosphate (dihexadecanoyl, n-C16:0) → Phosphatidylglycerol (dihexadecanoyl, n-C16:0) + hydrogenphosphate  (cytoplasm)
   Genes: Photobacterium_angustum_S14__.RAST.CDS.961 or Photobacterium_angustum_S14__.RAST.CDS.1702
   MetaNetX MNXR69683

52. Phosphatidylserine syntase (n-C16:0), EC 2.7.8.8
   CDP-1,2-dihexadecanoylglycerol + L-serine → CMP + proton + phosphatidylserine (dihexadecanoyl, n-C16:0)  (cytoplasm)
   Genes: Photobacterium_angustum_S14__.RAST.CDS.4562
   MetaNetX MNXR69815

53. Phosphatidylserine decarboxylase (n-C16:0), EC 4.1.1.65
   proton + phosphatidylserine (dihexadecanoyl, n-C16:0) → Carbon dioxide + phosphatidylethanolamine (dihexadecanoyl, n-C16:0)  (cytoplasm)
   Genes: Photobacterium_angustum_S14__.RAST.CDS.67 or Photobacterium_angustum_S14__.RAST.CDS.1623
   MetaNetX MNXR69804

54. 1-hexadecanoyl-sn-glycerol 3-phosphate O-acyltransferase (n-C16:0), EC 2.3.1.51
   1-hexadecanoyl-sn-glycerol 3-phosphate + Palmitoyl-ACP (n-C16:0ACP) → acyl carrier protein + 1,2-dihexadecanoyl-sn-glycerol 3-phosphate  (cytoplasm)
   Genes: Photobacterium_angustum_S14__.RAST.CDS.3953 or Photobacterium_angustum_S14__.RAST.CDS.2823 or Photobacterium_angustum_S14__.RAST.CDS.3042 or Photobacterium_angustum_S14__.RAST.CDS.2464 or Photobacterium_angustum_S14__.RAST.CDS.3043
   MetaNetX MNXR81583

55. Lysophospholipase L1 (2-acylglycerophosphotidate, n-C16:0), EC 3.1.1.5
   1-hexadecanoyl-sn-glycerol 3-phosphate + Water → Glycerol 3-phosphate + proton + Hexadecanoate (n-C16:0)  (cytoplasm)
   Genes: Photobacterium_angustum_S14__.RAST.CDS.4046 or Photobacterium_angustum_S14__.RAST.CDS.295
   MetaNetX MNXR69334

56. glycerol-3-phosphate acyltransferase (C16:1), EC 2.3.1.15
   Glycerol 3-phosphate + cis-hexadec-9-enoyl-[acyl-carrier protein] (n-C16:1) → 1-hexadec-9-enoyl-sn-glycerol 3-phosphate + acyl carrier protein  (cytoplasm)
   Genes: Photobacterium_angustum_S14__.RAST.CDS.266 or (Photobacterium_angustum_S14__.RAST.CDS.2283 and Photobacterium_angustum_S14__.RAST.CDS.2849)
   MetaNetX MNXR82925

57. 1-hexadec-7-enoyl-sn-glycerol 3-phosphate O-acyltransferase (n-C16:1), EC 2.3.1.51
   1-hexadec-9-enoyl-sn-glycerol 3-phosphate + cis-hexadec-9-enoyl-[acyl-carrier protein] (n-C16:1) → acyl carrier protein + 1,2-dihexadec-9-enoyl-sn-glycerol 3-phosphate  (cytoplasm)
   Genes: Photobacterium_angustum_S14__.RAST.CDS.3953 or Photobacterium_angustum_S14__.RAST.CDS.2823 or Photobacterium_angustum_S14__.RAST.CDS.2464 or Photobacterium_angustum_S14__.RAST.CDS.3042 or Photobacterium_angustum_S14__.RAST.CDS.3043
   MetaNetX MNXR81585

58. CDP-diacylglycerol synthetase (n-C16:1), EC 2.7.7.41
   CTP + proton + 1,2-dihexadec-9-enoyl-sn-glycerol 3-phosphate → CDP-1,2-dihexadec-9-enoylglycerol + Diphosphate  (cytoplasm)
   Genes: Photobacterium_angustum_S14__.RAST.CDS.874
   MetaNetX MNXR68652

59. Phosphatidylglycerol synthase (n-C16:1), EC 2.7.8.5
   CDP-1,2-dihexadec-9-enoylglycerol + Glycerol 3-phosphate → CMP + proton + Phosphatidylglycerophosphate (dihexadec-9-enoyl, n-C16:1)  (cytoplasm)
   Genes: Photobacterium_angustum_S14__.RAST.CDS.2104
   MetaNetX MNXR69697

60. phosphatidylglycerol phosphate phosphatase (n-C16:1), EC 3.1.3.27
   Water + Phosphatidylglycerophosphate (dihexadec-9-enoyl, n-C16:1) → Phosphatidylglycerol (dihexadec-9-enoyl, n-C16:1) + hydrogenphosphate  (cytoplasm)
   Genes: Photobacterium_angustum_S14__.RAST.CDS.961 or Photobacterium_angustum_S14__.RAST.CDS.1702
   MetaNetX MNXR69685

61. Phosphatidylserine syntase (n-C16:1), EC 2.7.8.8
   CDP-1,2-dihexadec-9-enoylglycerol + L-serine → CMP + proton + phosphatidylserine (dihexadec-9-enoyl, n-C16:1)  (cytoplasm)
   Genes: Photobacterium_angustum_S14__.RAST.CDS.4562
   MetaNetX MNXR69816

62. Phosphatidylserine decarboxylase (n-C16:1), EC 4.1.1.65
   proton + phosphatidylserine (dihexadec-9-enoyl, n-C16:1) → Carbon dioxide + phosphatidylethanolamine (dihexadec-9enoyl, n-C16:1)  (cytoplasm)
   Genes: Photobacterium_angustum_S14__.RAST.CDS.67 or Photobacterium_angustum_S14__.RAST.CDS.1623
   MetaNetX MNXR84036

63. Lysophospholipase L1 (2-acylglycerophosphotidate, n-C16:1), EC 3.1.1.5
   1-hexadec-9-enoyl-sn-glycerol 3-phosphate + Water → Glycerol 3-phosphate + proton + Hexadecenoate (n-C16:1)  (cytoplasm)
   Genes: Photobacterium_angustum_S14__.RAST.CDS.295 or Photobacterium_angustum_S14__.RAST.CDS.4046
   MetaNetX MNXR80380

64. glycerol-3-phosphate acyltransferase (C18:0), EC 2.3.1.15
   Glycerol 3-phosphate + Octadecanoyl-ACP (n-C18:0ACP) → 1-octadecanoyl-sn-glycerol 3-phosphate + acyl carrier protein  (cytoplasm)
   Genes: Photobacterium_angustum_S14__.RAST.CDS.266 or (Photobacterium_angustum_S14__.RAST.CDS.2849 and Photobacterium_angustum_S14__.RAST.CDS.2283)
   MetaNetX MNXR82926

65. stearoyl-1-acylglycerol-3-phosphate O-acyltransferase, EC 2.3.1.51
   1-octadecanoyl-sn-glycerol 3-phosphate + Stearoyl-CoA (n-C18:0CoA) → Coenzyme A + 1,2-dioctadecanoyl-sn-glycerol 3-phosphate  (cytoplasm)
   Genes: Photobacterium_angustum_S14__.RAST.CDS.3953 or Photobacterium_angustum_S14__.RAST.CDS.2464 or Photobacterium_angustum_S14__.RAST.CDS.3042 or Photobacterium_angustum_S14__.RAST.CDS.2823 or Photobacterium_angustum_S14__.RAST.CDS.3043
   MetaNetX MNXR94334

66. CDP-diacylglycerol synthetase (n-C18:0), EC 2.7.7.41
   CTP + proton + 1,2-dioctadecanoyl-sn-glycerol 3-phosphate → CDP-1,2-dioctadecanoylglycerol + Diphosphate  (cytoplasm)
   Genes: Photobacterium_angustum_S14__.RAST.CDS.874
   MetaNetX MNXR82154

67. Phosphatidylglycerol synthase (n-C18:0), EC 2.7.8.5
   CDP-1,2-dioctadecanoylglycerol + Glycerol 3-phosphate → CMP + proton + Phosphatidylglycerophosphate (dioctadecanoyl, n-C18:0)  (cytoplasm)
   Genes: Photobacterium_angustum_S14__.RAST.CDS.2104
   MetaNetX MNXR69698

68. phosphatidylglycerol phosphate phosphatase (n-C18:0), EC 3.1.3.27
   Water + Phosphatidylglycerophosphate (dioctadecanoyl, n-C18:0) → Phosphatidylglycerol (dioctadecanoyl, n-C18:0) + hydrogenphosphate  (cytoplasm)
   Genes: Photobacterium_angustum_S14__.RAST.CDS.961 or Photobacterium_angustum_S14__.RAST.CDS.1702
   MetaNetX MNXR69686

69. Phosphatidylserine syntase (n-C18:0), EC 2.7.8.8
   CDP-1,2-dioctadecanoylglycerol + L-serine → CMP + proton + phosphatidylserine (dioctadecanoyl, n-C18:0)  (cytoplasm)
   Genes: Photobacterium_angustum_S14__.RAST.CDS.4562
   MetaNetX MNXR69817

70. Phosphatidylserine decarboxylase (n-C18:0), EC 4.1.1.65
   proton + phosphatidylserine (dioctadecanoyl, n-C18:0) → Carbon dioxide + phosphatidylethanolamine (dioctadecanoyl, n-C18:0)  (cytoplasm)
   Genes: Photobacterium_angustum_S14__.RAST.CDS.67 or Photobacterium_angustum_S14__.RAST.CDS.1623
   MetaNetX MNXR69806

71. 1-octadecanoyl-sn-glycerol 3-phosphate O-acyltransferase (n-C18:0), EC 2.3.1.51
   1-octadecanoyl-sn-glycerol 3-phosphate + Octadecanoyl-ACP (n-C18:0ACP) → acyl carrier protein + 1,2-dioctadecanoyl-sn-glycerol 3-phosphate  (cytoplasm)
   Genes: Photobacterium_angustum_S14__.RAST.CDS.2464 or Photobacterium_angustum_S14__.RAST.CDS.3042 or Photobacterium_angustum_S14__.RAST.CDS.2823 or Photobacterium_angustum_S14__.RAST.CDS.3953 or Photobacterium_angustum_S14__.RAST.CDS.3043
   MetaNetX MNXR81586

72. Lysophospholipase L1 (2-acylglycerophosphotidate, n-C18:0), EC 3.1.1.5
   1-octadecanoyl-sn-glycerol 3-phosphate + Water → Glycerol 3-phosphate + proton + octadecanoate (n-C18:0)  (cytoplasm)
   Genes: Photobacterium_angustum_S14__.RAST.CDS.295 or Photobacterium_angustum_S14__.RAST.CDS.4046
   MetaNetX MNXR69336

73. glycerol-3-phosphate acyltransferase (C18:1), EC 2.3.1.15
   Glycerol 3-phosphate + cis-octadec-11-enoyl-[acyl-carrier protein] (n-C18:1) → 1-octadec-11-enoyl-sn-glycerol 3-phosphate + acyl carrier protein  (cytoplasm)
   Genes: Photobacterium_angustum_S14__.RAST.CDS.266 or (Photobacterium_angustum_S14__.RAST.CDS.2849 and Photobacterium_angustum_S14__.RAST.CDS.2283)
   MetaNetX MNXR82928

74. 1-octadec-7-enoyl-sn-glycerol 3-phosphate O-acyltransferase (n-C18:1), EC 2.3.1.51
   1-octadec-11-enoyl-sn-glycerol 3-phosphate + cis-octadec-11-enoyl-[acyl-carrier protein] (n-C18:1) → acyl carrier protein + 1,2-dioctadec-11-enoyl-sn-glycerol 3-phosphate  (cytoplasm)
   Genes: Photobacterium_angustum_S14__.RAST.CDS.3043 or Photobacterium_angustum_S14__.RAST.CDS.3953 or Photobacterium_angustum_S14__.RAST.CDS.2464 or Photobacterium_angustum_S14__.RAST.CDS.3042 or Photobacterium_angustum_S14__.RAST.CDS.2823
   MetaNetX MNXR81588

75. CDP-diacylglycerol synthetase (n-C18:1), EC 2.7.7.41
   CTP + proton + 1,2-dioctadec-11-enoyl-sn-glycerol 3-phosphate → CDP-1,2-dioctadec-11-enoylglycerol + Diphosphate  (cytoplasm)
   Genes: Photobacterium_angustum_S14__.RAST.CDS.874
   MetaNetX MNXR68654

76. Phosphatidylglycerol synthase (n-C18:1), EC 2.7.8.5
   CDP-1,2-dioctadec-11-enoylglycerol + Glycerol 3-phosphate → CMP + proton + Phosphatidylglycerophosphate (dioctadec-11-enoyl, n-C18:1)  (cytoplasm)
   Genes: Photobacterium_angustum_S14__.RAST.CDS.2104
   MetaNetX MNXR69699

77. phosphatidylglycerol phosphate phosphatase (n-C18:1), EC 3.1.3.27
   Water + Phosphatidylglycerophosphate (dioctadec-11-enoyl, n-C18:1) → Phosphatidylglycerol (dioctadec-11-enoyl, n-C18:1) + hydrogenphosphate  (cytoplasm)
   Genes: Photobacterium_angustum_S14__.RAST.CDS.961 or Photobacterium_angustum_S14__.RAST.CDS.1702
   MetaNetX MNXR69687

78. Phosphatidylserine syntase (n-C18:1), EC 2.7.8.8
   CDP-1,2-dioctadec-11-enoylglycerol + L-serine → CMP + proton + phosphatidylserine (dioctadec-11-enoyl, n-C18:1)  (cytoplasm)
   Genes: Photobacterium_angustum_S14__.RAST.CDS.4562
   MetaNetX MNXR69818

79. Phosphatidylserine decarboxylase (n-C18:1), EC 4.1.1.65
   proton + phosphatidylserine (dioctadec-11-enoyl, n-C18:1) → Carbon dioxide + phosphatidylethanolamine (dioctadec-11-enoyl, n-C18:1)  (cytoplasm)
   Genes: Photobacterium_angustum_S14__.RAST.CDS.67 or Photobacterium_angustum_S14__.RAST.CDS.1623
   MetaNetX MNXR69807

80. Lysophospholipase L1 (2-acylglycerophosphotidate, n-C18:1), EC 3.1.1.5
   1-octadec-11-enoyl-sn-glycerol 3-phosphate + Water → Glycerol 3-phosphate + proton + octadecenoate (n-C18:1)  (cytoplasm)
   Genes: Photobacterium_angustum_S14__.RAST.CDS.295 or Photobacterium_angustum_S14__.RAST.CDS.4046
   MetaNetX MNXR69337

81. anteisopentadecanoyl-glycerol-3-phosphate O-acyltransferase, EC 2.3.1.15
   fa4coa,Anteiso-C15:0 CoA Anteisopentadecanoyl-CoA + Glycerol 3-phosphate + proton → 1-anteisopentadecanoyl-sn-glycerol 3-phosphate (12-methyl-tetradecanoyl, anteiso-C15) + Coenzyme A  (cytoplasm)
   Genes: Photobacterium_angustum_S14__.RAST.CDS.266 or (Photobacterium_angustum_S14__.RAST.CDS.2283 and Photobacterium_angustum_S14__.RAST.CDS.2849)
   MetaNetX MNXR28666

82. anteisopentadecanoyl-1-acylglycerol-3-phosphate O-acyltransferase, EC 2.3.1.51
   1-anteisopentadecanoyl-sn-glycerol 3-phosphate (12-methyl-tetradecanoyl, anteiso-C15) + fa4coa,Anteiso-C15:0 CoA Anteisopentadecanoyl-CoA → Coenzyme A + proton + 1,2-dianteisopentadecanoyl-sn-glycerol 3-phosphate (12-methyl-tetradecanoyl, anteiso-C15)  (cytoplasm)
   Genes: Photobacterium_angustum_S14__.RAST.CDS.3043 or Photobacterium_angustum_S14__.RAST.CDS.2823 or Photobacterium_angustum_S14__.RAST.CDS.3042 or Photobacterium_angustum_S14__.RAST.CDS.2464 or Photobacterium_angustum_S14__.RAST.CDS.3953
   MetaNetX MNXR28675

83. anteisopentadecanoyl-phosphatidate cytidylyltransferase, EC 2.7.7.41
   CTP + proton + 1,2-dianteisopentadecanoyl-sn-glycerol 3-phosphate (12-methyl-tetradecanoyl, anteiso-C15) → CDP-1,2-dianteisopentadecanoylglycerol (12-methyl-tetradecanoyl, anteiso-C15) + Diphosphate  (cytoplasm)
   Genes: Photobacterium_angustum_S14__.RAST.CDS.874
   MetaNetX MNXR80505

84. anteisopentadecanoyl-CDPdiacylglycerolsn-glycerol-3-phosphate 3-phosphatidyltransferase, EC 2.7.8.5
   CDP-1,2-dianteisopentadecanoylglycerol (12-methyl-tetradecanoyl, anteiso-C15) + Glycerol 3-phosphate → CMP + proton + Phosphatidylglycerophosphate (12-methyl-tetradecanoyl, anteiso-C15)  (cytoplasm)
   Genes: Photobacterium_angustum_S14__.RAST.CDS.2104
   MetaNetX MNXR28720

85. anteisopentadecanoyl-Phosphatidylglycerophosphate phosphohydrolase, EC 3.1.3.27
   Water + Phosphatidylglycerophosphate (12-methyl-tetradecanoyl, anteiso-C15) → Phosphatidylglycerol (12-methyl-tetradecanoyl, anteiso-C15) + hydrogenphosphate  (cytoplasm)
   Genes: Photobacterium_angustum_S14__.RAST.CDS.961 or Photobacterium_angustum_S14__.RAST.CDS.1702
   MetaNetX MNXR28726

86. anteisopentadecanoyl-CDPdiacylglycerol-serine O-phosphatidyltransferase, EC 2.7.8.8
   CDP-1,2-dianteisopentadecanoylglycerol (12-methyl-tetradecanoyl, anteiso-C15) + L-serine → CMP + proton + Phosphatidylserine (12-methyl-tetradecanoyl, anteiso-C15)  (cytoplasm)
   Genes: Photobacterium_angustum_S14__.RAST.CDS.4562
   MetaNetX MNXR28687

87. anteisopentadecanoyl-phosphatidylserine decarboxylase, EC 4.1.1.65
   proton + Phosphatidylserine (12-methyl-tetradecanoyl, anteiso-C15) → Carbon dioxide + Phosphatidylethanolamine (12-methyl-tetradecanoyl, anteiso-C15)  (cytoplasm)
   Genes: Photobacterium_angustum_S14__.RAST.CDS.67 or Photobacterium_angustum_S14__.RAST.CDS.1623
   MetaNetX MNXR28693

88. anteisoheptadecanoyl-glycerol-3-phosphate O-acyltransferase, EC 2.3.1.15
   fa12coa,Anteiso-C17:0 CoA Anteisoheptadecanoyl-CoA + Glycerol 3-phosphate → 1-anteisoheptadecanoyl-sn-glycerol 3-phosphate (14-methyl-hexadecanoyl, anteiso-C17) + Coenzyme A  (cytoplasm)
   Genes: Photobacterium_angustum_S14__.RAST.CDS.266 or (Photobacterium_angustum_S14__.RAST.CDS.2849 and Photobacterium_angustum_S14__.RAST.CDS.2283)
   MetaNetX MNXR28663

89. anteisoheptadecanoyl-1-acylglycerol-3-phosphate O-acyltransferase, EC 2.3.1.51
   1-anteisoheptadecanoyl-sn-glycerol 3-phosphate (14-methyl-hexadecanoyl, anteiso-C17) + fa12coa,Anteiso-C17:0 CoA Anteisoheptadecanoyl-CoA → Coenzyme A + 1,2-dianteisoheptadecanoyl-sn-glycerol 3-phosphate (14-methyl-hexadecanoyl, anteiso-C17)  (cytoplasm)
   Genes: Photobacterium_angustum_S14__.RAST.CDS.3043 or Photobacterium_angustum_S14__.RAST.CDS.3953 or Photobacterium_angustum_S14__.RAST.CDS.2464 or Photobacterium_angustum_S14__.RAST.CDS.3042 or Photobacterium_angustum_S14__.RAST.CDS.2823
   MetaNetX MNXR28671

90. anteisoheptadecanoyl-phosphatidate cytidylyltransferase, EC 2.7.7.41
   CTP + proton + 1,2-dianteisoheptadecanoyl-sn-glycerol 3-phosphate (14-methyl-hexadecanoyl, anteiso-C17) → CDP-1,2-dianteisoheptadecanoylglycerol (14-methyl-hexadecanoyl, anteiso-C17) + Diphosphate  (cytoplasm)
   Genes: Photobacterium_angustum_S14__.RAST.CDS.874
   MetaNetX MNXR80502

91. anteisoheptadecanoyl-CDPdiacylglycerolsn-glycerol-3-phosphate 3-phosphatidyltransferase, EC 2.7.8.5
   CDP-1,2-dianteisoheptadecanoylglycerol (14-methyl-hexadecanoyl, anteiso-C17) + Glycerol 3-phosphate → CMP + proton + Phosphatidylglycerophosphate (14-methyl-hexadecanoyl, anteiso-C17)  (cytoplasm)
   Genes: Photobacterium_angustum_S14__.RAST.CDS.2104
   MetaNetX MNXR28717

92. anteisoheptadecanoyl-Phosphatidylglycerophosphate phosphohydrolase, EC 3.1.3.27
   Water + Phosphatidylglycerophosphate (14-methyl-hexadecanoyl, anteiso-C17) → Phosphatidylglycerol (14-methyl-hexadecanoyl, anteiso-C17) + hydrogenphosphate  (cytoplasm)
   Genes: Photobacterium_angustum_S14__.RAST.CDS.961 or Photobacterium_angustum_S14__.RAST.CDS.1702
   MetaNetX MNXR28723